Organism: Physcomitrium patens
Source: MapMan bin assignment (PLAZA 5.0)

Genes assigned to this bin (5):
- LOC112273672 (60S ribosomal protein L14-1-like)
- LOC112275530 (60S ribosomal protein L14-1-like)
- LOC112277028 (large ribosomal subunit protein eL14z)
- LOC112285371 (large ribosomal subunit protein eL14z)
- LOC112292808 (large ribosomal subunit protein eL14y)

MapMan bin: Protein biosynthesis > ribosome biogenesis > large ribosomal subunit (LSU) > LSU proteome > component RPL14
Identifier: 17.1.2.1.15
Parent bin: Protein biosynthesis > ribosome biogenesis > large ribosomal subunit (LSU) > LSU proteome
